Organism: Mus musculus

Inferred computationally, by protein orthology, from the curated human pathway; names of forms and residue numbers follow that pathway's proteins.

Steps (the source gives no order):

Step 1. SGTA binds mislocalized membrane protein
SGTA dimer + Mislocalized membrane protein => Mislocalized membrane protein:SGTA dimer
Takes place in: cytosol
Where:
  SGTA dimer = complex of 2 SGTA
  Mislocalized membrane protein = any of APP-C99 (App), PRNP, VAMP2
  Mislocalized membrane protein:SGTA dimer = complex of SGTA dimer, Mislocalized membrane protein
Evidence (PubMed): 23246001, 28104892, 25179605, 23129660, 23533635

Step 2. SGTA binds Tail-anchored protein
Tail-anchored proteins + SGTA dimer => Tail-anchored protein:SGTA dimer
Takes place in: cytosol
Where:
  Tail-anchored proteins = any of ALDH3A2-2 (Aldh3a2), CYB5A-1 (Cyb5a), EMD, Hmox1, SEC61B, SEC61G, SERP1, STX1A, STX5 (Stx5a), UBE2J2, VAMP2, VAPA(2-249)
  Tail-anchored protein:SGTA dimer = complex of Tail-anchored proteins, SGTA dimer
Evidence (PubMed): 21466504, 15708368, 28104892, 25179605, 23129660

Members (15): Aldh3a2, App, Cyb5a, Emd, Hmox1, Prnp, Sec61b, Sec61g, Serp1, Sgta, Stx1a, Stx5a, Ube2j2, Vamp2, Vapa

Pathway: Insertion of tail-anchored proteins into the endoplasmic reticulum membrane
Reactome R-MMU-9609523; GO: protein insertion into ER membrane (GO:0045048)

Part of: Protein localization

Evidence (PubMed): 24392163, 24981174, 27193484, 25179605, 27458190, 23129660, 23533635, 29021347, 23246001, 28992441, 21444755, 25713138, 27905431, 21636303, 25535373, 20676083, 28104892, 27284044, 29689233, 23417671, 21466504, 25043001, 16777091, 20646998, 23142665